L-valine biosynthesis in Gimesia chilikensis

Class: Amino-acid biosynthesis. Proteins placed by automatic annotation (unreviewed entries).

Sub-pathway: L-valine from pyruvate
Step 1 of 4: acetolactate synthase (EC 2.2.1.6). Genes: ilvH (HG66A1_30780, A0A517PPJ3), ilvG (HG66A1_60300, A0A517PXS9)
  2 pyruvate + H(+) = (2S)-2-acetolactate + CO2 [RHEA:25249]
Step 2 of 4: ketol-acid reductoisomerase (NADP(+)) (EC 1.1.1.86); ketol-acid reductoisomerase [NAD(P)(+)] (EC 1.1.1.383). Genes: ilvC (HG66A1_30790, A0A517PPI6)
  (2R)-2,3-dihydroxy-3-methylbutanoate + NADP(+) = (2S)-2-acetolactate + NADPH + H(+) [RHEA:22068]
  (2R,3R)-2,3-dihydroxy-3-methylpentanoate + NADP(+) = (S)-2-ethyl-2-hydroxy-3-oxobutanoate + NADPH + H(+) [RHEA:13493]
Step 3 of 4: dihydroxy-acid dehydratase (EC 4.2.1.9). Genes: ilvD_2 (HG66A1_58480, A0A517PXC3)
  (2R)-2,3-dihydroxy-3-methylbutanoate = 3-methyl-2-oxobutanoate + H2O [RHEA:24809]
  (2R,3R)-2,3-dihydroxy-3-methylpentanoate = (S)-3-methyl-2-oxopentanoate + H2O [RHEA:27694]
Step 4 of 4: branched-chain-amino-acid transaminase (EC 2.6.1.42). Genes: ilvE_1 (HG66A1_02780, A0A517PGK8)
  L-isoleucine + 2-oxoglutarate = (S)-3-methyl-2-oxopentanoate + L-glutamate [RHEA:24801]
  L-leucine + 2-oxoglutarate = 4-methyl-2-oxopentanoate + L-glutamate [RHEA:18321]
  L-valine + 2-oxoglutarate = 3-methyl-2-oxobutanoate + L-glutamate [RHEA:24813]
